Clusters of the STRING functional association network
Organism: Streptosporangium amethystogenes

Mixed, incl. ubiE/COQ5 methyltransferase family, and Biosynthesis of enediyne antibiotics: GCA_000721075_03571; GCA_000721075_03572; GCA_000721075_03573; GCA_000721075_03574; GCA_000721075_03575
ATPase-coupled ion transmembrane transporter activity, and ATP synthase subunit C: GCA_000721075_05327; GCA_000721075_05328; GCA_000721075_05329; GCA_000721075_05330; GCA_000721075_05331; GCA_000721075_05332; GCA_000721075_05333
Mixed, incl. Beta-galactosidase activity, and Amidohydrolase: GCA_000721075_07520; GCA_000721075_07521; GCA_000721075_07522; GCA_000721075_07523; GCA_000721075_07524
Mixed, incl. Protein phosphopantetheinylation, and Aminomethyltransferase activity: GCA_000721075_04758; GCA_000721075_04759; GCA_000721075_04760; GCA_000721075_04762; GCA_000721075_04763; GCA_000721075_04764; GCA_000721075_04766; GCA_000721075_04768; GCA_000721075_04769; GCA_000721075_04770; GCA_000721075_04772; GCA_000721075_04774; GCA_000721075_04776
Mixed, incl. Aminomethyltransferase activity, and Acyl carrier activity: GCA_000721075_04768; GCA_000721075_04769; GCA_000721075_04770; GCA_000721075_04772; GCA_000721075_04774
4-phosphopantetheinyl transferase superfamily, and ABC-2 family transporter protein: GCA_000721075_04758; GCA_000721075_04759; GCA_000721075_04760; GCA_000721075_04762; GCA_000721075_04763
Mixed, incl. Lysophospholipase activity, and Bacterial regulatory protein, Fis family: GCA_000721075_05373; GCA_000721075_05374; GCA_000721075_05375; GCA_000721075_05376; GCA_000721075_05377
Mixed, incl. Dipeptidase, and Bacterial extracellular solute-binding protein: GCA_000721075_01301; GCA_000721075_01302; GCA_000721075_01303; GCA_000721075_01304; GCA_000721075_01305
Mixed, incl. Protein of unknown function (DUF1048), and Transcriptional regulator PadR-like family: GCA_000721075_00275; GCA_000721075_00276; GCA_000721075_00277; GCA_000721075_00279; GCA_000721075_01999; GCA_000721075_02504; GCA_000721075_03426; GCA_000721075_03428; GCA_000721075_04043; GCA_000721075_04044; GCA_000721075_04045; GCA_000721075_04046; GCA_000721075_04559; GCA_000721075_06268; GCA_000721075_06269; GCA_000721075_06270; GCA_000721075_06271; GCA_000721075_07182; GCA_000721075_07183; GCA_000721075_07699
Mixed, incl. Protein of unknown function (DUF1048), and Transcriptional regulator PadR-like family: GCA_000721075_00275; GCA_000721075_00276; GCA_000721075_00277; GCA_000721075_00279; GCA_000721075_01999; GCA_000721075_04043; GCA_000721075_04044; GCA_000721075_04045; GCA_000721075_04046; GCA_000721075_06268; GCA_000721075_06269; GCA_000721075_06270; GCA_000721075_06271
Mixed, incl. Protein of unknown function (DUF1048), and tRNA 3-end processing: GCA_000721075_00275; GCA_000721075_00276; GCA_000721075_00277; GCA_000721075_00279; GCA_000721075_06268; GCA_000721075_06269; GCA_000721075_06270; GCA_000721075_06271
Mixed, incl. Transcription cis-regulatory region binding, and Transcriptional regulator PadR-like family: GCA_000721075_01999; GCA_000721075_04043; GCA_000721075_04044; GCA_000721075_04045; GCA_000721075_04046
Primosome complex, and Bacterial regulatory proteins, tetR family: GCA_000721075_02504; GCA_000721075_03426; GCA_000721075_03428; GCA_000721075_04559; GCA_000721075_07699
Mixed, incl. Leucine carboxyl methyltransferase, and O-methyltransferase domain: GCA_000721075_03333; GCA_000721075_03334; GCA_000721075_03335; GCA_000721075_03336; GCA_000721075_03337; GCA_000721075_08025
Mixed, incl. Sulfur metabolism, and NMT1/THI5 like: GCA_000721075_01019; GCA_000721075_01020; GCA_000721075_01021; GCA_000721075_01022; GCA_000721075_03445; GCA_000721075_03446; GCA_000721075_03447; GCA_000721075_03448; GCA_000721075_03449; GCA_000721075_03450; GCA_000721075_03452; GCA_000721075_03453; GCA_000721075_03525; GCA_000721075_03526; GCA_000721075_03527; GCA_000721075_03958; GCA_000721075_04439; GCA_000721075_04440; GCA_000721075_04441; GCA_000721075_04464; GCA_000721075_04465; GCA_000721075_04466; GCA_000721075_04750; GCA_000721075_04751; GCA_000721075_04752; GCA_000721075_04753; GCA_000721075_05023; GCA_000721075_05112; GCA_000721075_05613; GCA_000721075_05614; GCA_000721075_05615; GCA_000721075_05616; GCA_000721075_05669; GCA_000721075_06838; GCA_000721075_06839; GCA_000721075_06840; GCA_000721075_07038; GCA_000721075_07045; GCA_000721075_07868; GCA_000721075_07869; GCA_000721075_07870; GCA_000721075_07871; GCA_000721075_07874; GCA_000721075_07875; GCA_000721075_07876; GCA_000721075_07877; GCA_000721075_08283
Sulfur metabolism, and NMT1/THI5 like: GCA_000721075_01019; GCA_000721075_01020; GCA_000721075_01021; GCA_000721075_01022; GCA_000721075_03525; GCA_000721075_03526; GCA_000721075_03527; GCA_000721075_03958; GCA_000721075_04439; GCA_000721075_04440; GCA_000721075_04441; GCA_000721075_04464; GCA_000721075_04465; GCA_000721075_04466; GCA_000721075_04750; GCA_000721075_04751; GCA_000721075_04752; GCA_000721075_04753; GCA_000721075_05023; GCA_000721075_05112; GCA_000721075_05613; GCA_000721075_05614; GCA_000721075_05615; GCA_000721075_05616; GCA_000721075_05669; GCA_000721075_06838; GCA_000721075_06839; GCA_000721075_06840; GCA_000721075_07038; GCA_000721075_07045; GCA_000721075_07874; GCA_000721075_07875; GCA_000721075_07876; GCA_000721075_07877; GCA_000721075_08283
Sulfur metabolism, and NMT1/THI5 like: GCA_000721075_01019; GCA_000721075_01020; GCA_000721075_01021; GCA_000721075_01022; GCA_000721075_03525; GCA_000721075_03526; GCA_000721075_03527; GCA_000721075_03958; GCA_000721075_04439; GCA_000721075_04440; GCA_000721075_04441; GCA_000721075_04464; GCA_000721075_04465; GCA_000721075_04466; GCA_000721075_05112; GCA_000721075_05613; GCA_000721075_05614; GCA_000721075_05615; GCA_000721075_05616; GCA_000721075_06838; GCA_000721075_06839; GCA_000721075_06840; GCA_000721075_07038; GCA_000721075_07045; GCA_000721075_07874; GCA_000721075_07875; GCA_000721075_07876; GCA_000721075_07877
NMT1/THI5 like, and Sulfur metabolism: GCA_000721075_01019; GCA_000721075_01020; GCA_000721075_01021; GCA_000721075_01022; GCA_000721075_03525; GCA_000721075_03526; GCA_000721075_03527; GCA_000721075_04439; GCA_000721075_04440; GCA_000721075_04441; GCA_000721075_04464; GCA_000721075_04465; GCA_000721075_04466; GCA_000721075_05112; GCA_000721075_05613; GCA_000721075_05614; GCA_000721075_05615; GCA_000721075_05616; GCA_000721075_06838; GCA_000721075_06839; GCA_000721075_06840
NMT1/THI5 like, and Sulfur metabolism: GCA_000721075_01019; GCA_000721075_01020; GCA_000721075_01021; GCA_000721075_01022; GCA_000721075_03525; GCA_000721075_03526; GCA_000721075_03527; GCA_000721075_05112; GCA_000721075_05613; GCA_000721075_05614; GCA_000721075_05615; GCA_000721075_05616; GCA_000721075_06838; GCA_000721075_06839; GCA_000721075_06840
NMT1/THI5 like, and Sulfur metabolism: GCA_000721075_03525; GCA_000721075_03526; GCA_000721075_03527; GCA_000721075_05112; GCA_000721075_05613; GCA_000721075_05614; GCA_000721075_05615; GCA_000721075_05616
Mixed, incl. Substrate binding domain of ABC-type glycine betaine transport system, and NMT1/THI5 like: GCA_000721075_01019; GCA_000721075_01020; GCA_000721075_01021; GCA_000721075_01022; GCA_000721075_06838; GCA_000721075_06839; GCA_000721075_06840
Mixed, incl. NADPH-dependent FMN reductase, and Bacterial periplasmic substrate-binding proteins: GCA_000721075_03958; GCA_000721075_07874; GCA_000721075_07875; GCA_000721075_07876; GCA_000721075_07877
Mixed, incl. Cation:cation antiporter activity, and NADH-ubiquinone/plastoquinone oxidoreductase chain 4L: GCA_000721075_07314; GCA_000721075_07315; GCA_000721075_07316; GCA_000721075_07317; GCA_000721075_07318
Mixed, incl. NMT1/THI5 like, and FAD binding domain: GCA_000721075_03445; GCA_000721075_03446; GCA_000721075_03447; GCA_000721075_03448; GCA_000721075_03449
Luciferase-like monooxygenase, and F420H(2)-dependent quinone reductase: GCA_000721075_00019; GCA_000721075_00020; GCA_000721075_00021; GCA_000721075_00304; GCA_000721075_00322; GCA_000721075_00333; GCA_000721075_00334; GCA_000721075_00335; GCA_000721075_00336; GCA_000721075_00337; GCA_000721075_00338; GCA_000721075_01233; GCA_000721075_01441; GCA_000721075_01442; GCA_000721075_01456; GCA_000721075_01822; GCA_000721075_02093; GCA_000721075_02305; GCA_000721075_02688; GCA_000721075_02865; GCA_000721075_02923; GCA_000721075_03549; GCA_000721075_03756; GCA_000721075_04029; GCA_000721075_04150; GCA_000721075_04236; GCA_000721075_04412; GCA_000721075_04457; GCA_000721075_04849; GCA_000721075_05360; GCA_000721075_06019; GCA_000721075_06451
Luciferase-like monooxygenase, and F420H(2)-dependent quinone reductase: GCA_000721075_00019; GCA_000721075_00020; GCA_000721075_00021; GCA_000721075_00322; GCA_000721075_01233; GCA_000721075_01441; GCA_000721075_01442; GCA_000721075_01456; GCA_000721075_01822; GCA_000721075_02093; GCA_000721075_02305; GCA_000721075_02688; GCA_000721075_02865; GCA_000721075_02923; GCA_000721075_03549; GCA_000721075_03756; GCA_000721075_04029; GCA_000721075_04150; GCA_000721075_04236; GCA_000721075_04412; GCA_000721075_04457; GCA_000721075_04849; GCA_000721075_05360; GCA_000721075_06019; GCA_000721075_06451
F420H(2)-dependent quinone reductase, and Luciferase-like monooxygenase: GCA_000721075_00322; GCA_000721075_01233; GCA_000721075_01441; GCA_000721075_01442; GCA_000721075_01456; GCA_000721075_01822; GCA_000721075_02093; GCA_000721075_02305; GCA_000721075_02865; GCA_000721075_02923; GCA_000721075_03756; GCA_000721075_04029; GCA_000721075_04150; GCA_000721075_04236; GCA_000721075_04412; GCA_000721075_04457; GCA_000721075_04849; GCA_000721075_05360; GCA_000721075_06019; GCA_000721075_06451
Mixed, incl. F420H(2)-dependent quinone reductase, and F420-0 metabolic process: GCA_000721075_01233; GCA_000721075_01441; GCA_000721075_01442; GCA_000721075_01456; GCA_000721075_01822; GCA_000721075_02093; GCA_000721075_02305; GCA_000721075_02923; GCA_000721075_03756; GCA_000721075_04029; GCA_000721075_04236; GCA_000721075_04412; GCA_000721075_04457; GCA_000721075_05360; GCA_000721075_06451
F420-0 metabolic process, and F420H(2)-dependent quinone reductase: GCA_000721075_01233; GCA_000721075_01441; GCA_000721075_01442; GCA_000721075_01456; GCA_000721075_01822; GCA_000721075_02923; GCA_000721075_03756; GCA_000721075_04029; GCA_000721075_04236; GCA_000721075_05360
F420-0 metabolic process, and Radical SAM superfamily: GCA_000721075_01441; GCA_000721075_01442; GCA_000721075_01456; GCA_000721075_02923; GCA_000721075_03756
Luciferase-like monooxygenase: GCA_000721075_00304; GCA_000721075_00333; GCA_000721075_00334; GCA_000721075_00335; GCA_000721075_00336
Mixed, incl. Beta-glucosidase activity, and Cadmium resistance transporter: GCA_000721075_03499; GCA_000721075_04075; GCA_000721075_04076; GCA_000721075_06719; GCA_000721075_08178
Mixed, incl. Cytosine transport, and Threonine synthase activity: GCA_000721075_05993; GCA_000721075_05994; GCA_000721075_05995; GCA_000721075_05996; GCA_000721075_05997; GCA_000721075_05998; GCA_000721075_05999; GCA_000721075_06326; GCA_000721075_06327; GCA_000721075_06328
Mixed, incl. Cytosine transport, and Threonine synthase activity: GCA_000721075_05994; GCA_000721075_05995; GCA_000721075_05996; GCA_000721075_05997; GCA_000721075_05998
Mixed, incl. Peptidase dimerisation domain, and Luciferase-like monooxygenase: GCA_000721075_03500; GCA_000721075_03501; GCA_000721075_03502; GCA_000721075_03504; GCA_000721075_03505; GCA_000721075_03506
Mixed, incl. Haloacid dehalogenase-like hydrolase, and SnoaL-like domain: GCA_000721075_01944; GCA_000721075_01945; GCA_000721075_01946; GCA_000721075_01947; GCA_000721075_01948; GCA_000721075_01949
Mixed, incl. Bisphenol degradation, and O-acyltransferase activity: GCA_000721075_01129; GCA_000721075_01290; GCA_000721075_01292; GCA_000721075_01725; GCA_000721075_01727; GCA_000721075_02029; GCA_000721075_02112; GCA_000721075_02194; GCA_000721075_02924; GCA_000721075_04109; GCA_000721075_04312; GCA_000721075_05554; GCA_000721075_05987; GCA_000721075_06127; GCA_000721075_06908; GCA_000721075_06909; GCA_000721075_06910; GCA_000721075_07248; GCA_000721075_07878
Mixed, incl. Flavin reductase like domain, and NADPH-dependent FMN reductase: GCA_000721075_00248; GCA_000721075_02195; GCA_000721075_02196; GCA_000721075_02197; GCA_000721075_03897; GCA_000721075_03957; GCA_000721075_08203
Bisphenol degradation, and Alpha/beta hydrolase fold: GCA_000721075_01129; GCA_000721075_01290; GCA_000721075_01292; GCA_000721075_02112; GCA_000721075_02194; GCA_000721075_02924; GCA_000721075_04109; GCA_000721075_04312; GCA_000721075_05554; GCA_000721075_05987; GCA_000721075_06127; GCA_000721075_07878
Mixed, incl. Bacterial regulatory proteins, tetR family, and Transcriptional regulator PadR-like family: GCA_000721075_00485; GCA_000721075_00486; GCA_000721075_00942; GCA_000721075_00943; GCA_000721075_00944; GCA_000721075_00945; GCA_000721075_00946; GCA_000721075_00947; GCA_000721075_00959; GCA_000721075_00960; GCA_000721075_01958; GCA_000721075_01976; GCA_000721075_02826; GCA_000721075_02828; GCA_000721075_02966; GCA_000721075_02967; GCA_000721075_03010; GCA_000721075_03510; GCA_000721075_03990; GCA_000721075_03991; GCA_000721075_03998; GCA_000721075_03999; GCA_000721075_04002; GCA_000721075_04003; GCA_000721075_04004; GCA_000721075_04110; GCA_000721075_04111; GCA_000721075_04112; GCA_000721075_04792; GCA_000721075_04793; GCA_000721075_04872; GCA_000721075_04873; GCA_000721075_04874; GCA_000721075_05794; GCA_000721075_06222; GCA_000721075_06343; GCA_000721075_06344; GCA_000721075_06711; GCA_000721075_07060; GCA_000721075_07061; GCA_000721075_07062; GCA_000721075_07144; GCA_000721075_07145; GCA_000721075_07146; GCA_000721075_07503; GCA_000721075_07504; GCA_000721075_07505; GCA_000721075_07506; GCA_000721075_07518; GCA_000721075_07764; GCA_000721075_07850; GCA_000721075_07851; GCA_000721075_08052; GCA_000721075_08325; GCA_000721075_08326
